MapMan bin: RNA biosynthesis > transcriptional regulation > WRKY transcription factor activity > WRKY-regulatory transcriptional co-factor (VQ)
Species: Spirodela polyrhiza
Database: MapMan bin assignment (PLAZA 5.0)
Identifier: 15.5.22.2
Parent bin: RNA biosynthesis > transcriptional regulation > WRKY transcription factor activity

Genes assigned to this bin (3):
- Spipo19G0000400
- Spipo2G0045300
- Spipo5G0064400
